A KEGG organism pathway
Organism: Selaginella moellendorffii (Eukaryotes > Plants > other Vascular plants > Ferns)
Genes are placed on KEGG's reference pathway by orthology. The organism may not use every step.

Reaction sequence 1:
(1) Gibberellin A12 => Gibberellin A15 open lactone. Gibberellin A12 + 2-Oxoglutarate + Oxygen <=> Gibberellin A15 open lactone + Succinate + CO2 (R06322, EC 1.14.11.12). Catalysed by gibberellin-44 dioxygenase: GA20ox-1 (SELMODRAFT_450785).
(2) Gibberellin A15 open lactone => Gibberellin A24. Gibberellin A15 open lactone + 2-Oxoglutarate + Oxygen <=> Gibberellin A24 + Succinate + CO2 + H2O (R06323, EC 1.14.11.12). Catalysed by gibberellin-44 dioxygenase: GA20ox-1.
(3) Gibberellin A24 => Gibberellin A9. Gibberellin A24 <=> Gibberellin A9 + CO2 (R06326, EC 1.14.11.12). Catalysed by gibberellin-44 dioxygenase: GA20ox-1.
(4) Gibberellin A9 => Gibberellin A4. Gibberellin A9 + 2-Oxoglutarate + Oxygen <=> Gibberellin A4 + Succinate + CO2 (R06336, EC 1.14.11.15). Catalysed by gibberellin 3beta-dioxygenase: GA3ox-1 (SELMODRAFT_450789), GA3ox-2 (SELMODRAFT_450793).
(5) New starting compound: Gibberellin A53 => Gibberellin A44 diacid. Gibberellin A53 + 2-Oxoglutarate + Oxygen <=> Gibberellin A44 diacid + Succinate + CO2 (R05097, EC 1.14.11.12). Catalysed by gibberellin-44 dioxygenase: GA20ox-1.
(6) Gibberellin A44 diacid => Gibberellin A19. Gibberellin A44 diacid + 2-Oxoglutarate + Oxygen <=> Gibberellin A19 + Succinate + CO2 + H2O (R03806, EC 1.14.11.12). Catalysed by gibberellin-44 dioxygenase: GA20ox-1.
(7) Gibberellin A19 => Gibberellin A20. Gibberellin A19 + 2 2-Oxoglutarate + 2 Oxygen <=> Gibberellin A20 + 3 CO2 + 2 Succinate + H2O (R03807, EC 1.14.11.12). Catalysed by gibberellin-44 dioxygenase: GA20ox-1.
(8) Gibberellin A20 => Gibberellin A1. Gibberellin A20 + 2-Oxoglutarate + Oxygen <=> Gibberellin A1 + Succinate + CO2 (R03009, EC 1.14.11.15). Catalysed by gibberellin 3beta-dioxygenase: GA3ox-1, GA3ox-2.

Reaction sequence 2 (genes listed for only part of it):
(1) Geranylgeranyl diphosphate => ent-Copalyl diphosphate. Reaction R02068. No gene is listed for this step.
(2) ent-Copalyl diphosphate => ent-Kaurene. Reaction R05092. No gene is listed for this step.
(3) ent-Kaurene => Kaur-16-en-18-ol. ent-Kaurene + [Reduced NADPH---hemoprotein reductase] + Oxygen <=> Kaur-16-en-18-ol + [Oxidized NADPH---hemoprotein reductase] + H2O (R06291, EC 1.14.14.86). Catalysed by ent-kaurene oxidase: SELMODRAFT_119177, CYP701C1 (SELMODRAFT_74427).
(4) Kaur-16-en-18-ol => Kaur-16-en-18-al. Kaur-16-en-18-ol + [Reduced NADPH---hemoprotein reductase] + Oxygen <=> Kaur-16-en-18-al + [Oxidized NADPH---hemoprotein reductase] + 2 H2O (R06292, EC 1.14.14.86). Catalysed by ent-kaurene oxidase: SELMODRAFT_119177, CYP701C1.
(5) Kaur-16-en-18-al => Kaur-16-en-18-oic acid. Kaur-16-en-18-al + [Reduced NADPH---hemoprotein reductase] + Oxygen <=> Kaur-16-en-18-oic acid + [Oxidized NADPH---hemoprotein reductase] + H2O (R06293, EC 1.14.14.86). Catalysed by ent-kaurene oxidase: SELMODRAFT_119177, CYP701C1.
(6) Kaur-16-en-18-oic acid => ent-7alpha-Hydroxykaur-16-en-19-oic acid. Kaur-16-en-18-oic acid + [Reduced NADPH---hemoprotein reductase] + Oxygen <=> ent-7alpha-Hydroxykaur-16-en-19-oic acid + [Oxidized NADPH---hemoprotein reductase] + H2O (R06294, EC 1.14.14.107). Catalysed by ent-kaurenoic acid monooxygenase: CYP88E1 (SELMODRAFT_103517), SELMODRAFT_115926, CYP88E2 (SELMODRAFT_127900), SELMODRAFT_1840, CYP88F1 (SELMODRAFT_86321).
(7) ent-7alpha-Hydroxykaur-16-en-19-oic acid => Gibberellin A12 aldehyde. ent-7alpha-Hydroxykaur-16-en-19-oic acid + [Reduced NADPH---hemoprotein reductase] + Oxygen <=> Gibberellin A12 aldehyde + [Oxidized NADPH---hemoprotein reductase] + 2 H2O (R06295, EC 1.14.14.107). Catalysed by ent-kaurenoic acid monooxygenase: CYP88E1, SELMODRAFT_115926, CYP88E2, SELMODRAFT_1840, CYP88F1.
(8) Gibberellin A12 aldehyde => Gibberellin A12. Gibberellin A12 aldehyde + [Reduced NADPH---hemoprotein reductase] + Oxygen <=> Gibberellin A12 + [Oxidized NADPH---hemoprotein reductase] + H2O (R06297, EC 1.14.14.107). Catalysed by ent-kaurenoic acid monooxygenase: CYP88E1, SELMODRAFT_115926, CYP88E2, SELMODRAFT_1840, CYP88F1.

Further reactions:
Geranylgeranyl diphosphate <=> Copalyl diphosphate (R06298, EC 5.5.1.12). Catalysed by miltiradiene synthase / copalyl diphosphate synthase: SELMODRAFT_450918.
Copalyl diphosphate => Miltiradiene. Copalyl diphosphate <=> Miltiradiene + Diphosphate (R10585, EC 4.2.3.131). Catalysed by miltiradiene synthase / copalyl diphosphate synthase: SELMODRAFT_450918.
Geranylgeranyl diphosphate => (13E)-Labda-7,13-dien-15-ol. Geranylgeranyl diphosphate + H2O <=> (13E)-Labda-7,13-dien-15-ol + Diphosphate (R09874, EC 3.1.7.10). Catalysed by (13E)-labda-7,13-dien-15-ol synthase: SELMODRAFT_112927, SELMODRAFT_120716.
ent-7alpha-Hydroxykaur-16-en-19-oic acid => 6beta,7beta-Dihydroxykaurenoic acid. ent-7alpha-Hydroxykaur-16-en-19-oic acid + [Reduced NADPH---hemoprotein reductase] + Oxygen <=> 6beta,7beta-Dihydroxykaurenoic acid + [Oxidized NADPH---hemoprotein reductase] + H2O (R06296, EC 1.14.14.107). Catalysed by ent-kaurenoic acid monooxygenase: CYP88E1, SELMODRAFT_115926, CYP88E2, SELMODRAFT_1840, CYP88F1.

Name of this pathway: Diterpenoid biosynthesis - Selaginella moellendorffii
KEGG pathway smo00904
Class: Metabolism > Metabolism of terpenoids and polyketides

Modules complete in this genome:
Gibberellin A4/A1 biosynthesis, plants, GA12/GA53 => GA4/GA1 (M00928)
